One subsystem of Roseitalea-porphyridii (paromita98/RECONSTRUCTION-OF-GENOME-SCALE-METABOLIC-MODEL), a genome-scale metabolic model of Roseitalea porphyridii: 29 reactions and 23 genes.

1. hydrogen-peroxide:hydrogen-peroxide oxidoreductase, EC 1.11.1.6, 1.11.1.21
   2 H2O2 => 2 H2O + O2  (cytosol)
   Genes: NZ_CP036532_1_1251777_1249612

2. 2,5-dioxopentanoate:NADP+ 5-oxidoreductase, EC 1.2.1.3, 1.1.1.70
   H2O + NADP + 2,5-Dioxopentanoate <=> 2 H+ + 2-Oxoglutarate + NADPH  (cytosol)
   Genes: NZ_CP036532_1_1265319_1264015 or NZ_CP036532_1_2038252_2039673 or NZ_CP036532_1_2249264_2247795 or NZ_CP036532_1_2904994_2906442 or NZ_CP036532_1_3110084_3108684 or NZ_CP036532_1_3247791_3246301 or NZ_CP036532_1_3283739_3282312 or NZ_CP036532_1_577726_579150 or NZ_CP036532_1_674118_675515 or NZ_CP036532_1_830655_829297

3. methanol:hydrogen-peroxide oxidoreductase, EC 1.11.1.6, 1.11.1.21
   H2O2 + Methanol => 2 H2O + Formaldehyde  (cytosol)
   Genes: NZ_CP036532_1_1251777_1249612

4. Acetaldehyde:NAD+ oxidoreductase, EC 1.2.1.3, 1.1.1.70
   H2O + NAD + Acetaldehyde => 2 H+ + NADH + Acetate  (cytosol)
   Genes: NZ_CP036532_1_1265328_1263973 or NZ_CP036532_1_2038273_2039709 or NZ_CP036532_1_2249264_2247795 or NZ_CP036532_1_2904994_2906442 or NZ_CP036532_1_3110084_3108684 or NZ_CP036532_1_3247791_3246301 or NZ_CP036532_1_3283718_3282306 or NZ_CP036532_1_577735_579153 or NZ_CP036532_1_674118_675515

5. Acetate:CoA ligase (AMP-forming), EC 6.2.1.1
   ATP + CoA + Acetate => PPi + H+ + AMP + Acetyl-CoA  (cytosol)
   Genes: NZ_CP036532_1_2093481_2091910 or NZ_CP036532_1_2948522_2946663 or NZ_CP036532_1_3202828_3204399 or NZ_CP036532_1_3355159_3353516 or NZ_CP036532_1_3465221_3463275 or NZ_CP036532_1_515787_517742

6. ATP:acetate adenylyltransferase, EC 6.2.1.1
   ATP + Acetate => PPi + Acetyl adenylate  (cytosol)
   Genes: NZ_CP036532_1_2093481_2091910 or NZ_CP036532_1_2948522_2946663 or NZ_CP036532_1_3202828_3204399 or NZ_CP036532_1_3355159_3353516 or NZ_CP036532_1_3465221_3463275 or NZ_CP036532_1_515787_517742

7. acetyl adenylate:CoA acetyltransferase, EC 6.2.1.1
   CoA + Acetyl adenylate => H+ + AMP + Acetyl-CoA  (cytosol)
   Genes: NZ_CP036532_1_2093481_2091910 or NZ_CP036532_1_2948522_2946663 or NZ_CP036532_1_3202828_3204399 or NZ_CP036532_1_3355159_3353516 or NZ_CP036532_1_3465221_3463275 or NZ_CP036532_1_515787_517742

8. 3-aminopropanal:NAD+ oxidoreductase, EC 1.2.1.3, 1.1.1.70
   2 H+ + NADH + beta-Alanine <=> H2O + NAD + 3-Aminopropanal  (cytosol)
   Genes: NZ_CP036532_1_1265328_1263973 or NZ_CP036532_1_2038273_2039709 or NZ_CP036532_1_2249264_2247795 or NZ_CP036532_1_2904994_2906442 or NZ_CP036532_1_3110084_3108684 or NZ_CP036532_1_3247791_3246301 or NZ_CP036532_1_3283718_3282306 or NZ_CP036532_1_577735_579153 or NZ_CP036532_1_674118_675515

9. D-Glyceraldehyde:NAD+ oxidoreductase, EC 1.2.1.3, 1.1.1.70
   H2O + NAD + D-Glyceraldehyde => 2 H+ + NADH + Glycerate  (cytosol)
   Genes: NZ_CP036532_1_1265319_1264015 or NZ_CP036532_1_2038252_2039673 or NZ_CP036532_1_2249264_2247795 or NZ_CP036532_1_2904994_2906442 or NZ_CP036532_1_3110084_3108684 or NZ_CP036532_1_3247791_3246301 or NZ_CP036532_1_3283739_3282312 or NZ_CP036532_1_577735_579153 or NZ_CP036532_1_674118_675515

10. 4-Aminobutyraldehyde:NAD+ oxidoreductase, EC 1.2.1.3, 1.1.1.70
   H2O + NADP + 4-Aminobutanal => 2 H+ + NADPH + GABA  (cytosol)
   Genes: NZ_CP036532_1_1265319_1264015 or NZ_CP036532_1_2038252_2039673 or NZ_CP036532_1_2249264_2247795 or NZ_CP036532_1_2904994_2906442 or NZ_CP036532_1_3110084_3108684 or NZ_CP036532_1_3247791_3246301 or NZ_CP036532_1_3283739_3282312 or NZ_CP036532_1_577735_579153 or NZ_CP036532_1_674118_675515

11. 4-aminobutanal:NAD+ 1-oxidoreductase, EC 1.2.1.3, 1.1.1.70
   H2O + NAD + 4-Aminobutanal => 2 H+ + NADH + GABA  (cytosol)
   Genes: NZ_CP036532_1_1265319_1264015 or NZ_CP036532_1_2038252_2039673 or NZ_CP036532_1_2249264_2247795 or NZ_CP036532_1_2904994_2906442 or NZ_CP036532_1_3110084_3108684 or NZ_CP036532_1_3247791_3246301 or NZ_CP036532_1_3283739_3282312 or NZ_CP036532_1_577735_579153 or NZ_CP036532_1_674118_675515

12. Indole-3-acetaldehyde:NAD+ oxidoreductase, EC 1.2.1.3, 1.1.1.70
   H2O + NAD + Indoleacetaldehyde <=> 2 H+ + NADH + Indoleacetate  (cytosol)
   Genes: NZ_CP036532_1_1265319_1264015 or NZ_CP036532_1_2038252_2039673 or NZ_CP036532_1_2249264_2247795 or NZ_CP036532_1_2904994_2906442 or NZ_CP036532_1_3110084_3108684 or NZ_CP036532_1_3247791_3246301 or NZ_CP036532_1_3283739_3282312 or NZ_CP036532_1_577735_579153 or NZ_CP036532_1_674118_675515

13. 2-Propyn-1-al:NAD+ oxidoreductase, EC 1.2.1.3, 1.1.1.70
   H2O + NAD + 2-Propyn-1-al <=> 2 H+ + NADH + Propynoate  (cytosol)
   Genes: NZ_CP036532_1_1265319_1264015 or NZ_CP036532_1_2038252_2039673 or NZ_CP036532_1_2249264_2247795 or NZ_CP036532_1_2904994_2906442 or NZ_CP036532_1_3110084_3108684 or NZ_CP036532_1_3247791_3246301 or NZ_CP036532_1_3283739_3282312 or NZ_CP036532_1_577735_579153 or NZ_CP036532_1_674118_675515

14. D-Glucuronolactone:NAD+ oxidoreductase, EC 1.2.1.3, 1.1.1.70
   2 H2O + NAD + Glucurone => 3 H+ + NADH + D-Glucarate  (cytosol)
   Genes: NZ_CP036532_1_1265319_1264015 or NZ_CP036532_1_2038252_2039673 or NZ_CP036532_1_2249264_2247795 or NZ_CP036532_1_2904994_2906442 or NZ_CP036532_1_3110084_3108684 or NZ_CP036532_1_3247791_3246301 or NZ_CP036532_1_3283739_3282312 or NZ_CP036532_1_577735_579153 or NZ_CP036532_1_674118_675515

15. 4-Trimethylammoniobutanal:NAD+ 1-oxidoreductase, EC 1.2.1.47
   H2O + NAD + 4-Trimethylammoniobutanal <=> 2 H+ + NADH + gamma-butyrobetaine  (cytosol)
   Genes: NZ_CP036532_1_1265301_1263973 or NZ_CP036532_1_2038252_2039673 or NZ_CP036532_1_2249264_2247795 or NZ_CP036532_1_2904994_2906442 or NZ_CP036532_1_3110084_3108684 or NZ_CP036532_1_3247791_3246301 or NZ_CP036532_1_3283718_3282306 or NZ_CP036532_1_577735_579153 or NZ_CP036532_1_674118_675515 or NZ_CP036532_1_830646_829276

16. 3,4-Dihydroxyphenylacetaldehyde:NAD+ oxidoreductase, EC 1.2.1.3, 1.1.1.70
   H2O + NAD + Protocatechuatealdehyde <=> 2 H+ + NADH + Homoprotocatechuate  (cytosol)
   Genes: NZ_CP036532_1_1265328_1263973 or NZ_CP036532_1_2038273_2039709 or NZ_CP036532_1_2249264_2247795 or NZ_CP036532_1_2904994_2906442 or NZ_CP036532_1_3110084_3108684 or NZ_CP036532_1_3247791_3246301 or NZ_CP036532_1_3283739_3282312 or NZ_CP036532_1_577726_579150 or NZ_CP036532_1_674118_675515

17. (S)-Methylmalonate semialdehyde:NAD+ oxidoreductase, EC 1.2.1.3, 1.1.1.70
   H2O + NAD + 3-Oxo-2-methylpropanoate <=> 2 H+ + NADH + Methylmalonate  (cytosol)
   Genes: NZ_CP036532_1_1265319_1264015 or NZ_CP036532_1_2038252_2039673 or NZ_CP036532_1_2249264_2247795 or NZ_CP036532_1_2904994_2906442 or NZ_CP036532_1_3110084_3108684 or NZ_CP036532_1_3247791_3246301 or NZ_CP036532_1_3283739_3282312 or NZ_CP036532_1_577735_579153 or NZ_CP036532_1_674118_675515

18. Imidazole acetaldehyde:NAD+ oxidoreductase, EC 1.2.1.3, 1.1.1.70
   H2O + NAD + Imidazole acetaldehyde <=> 2 H+ + NADH + 4-Imidazoleacetate  (cytosol)
   Genes: NZ_CP036532_1_1265319_1264015 or NZ_CP036532_1_2038252_2039673 or NZ_CP036532_1_2249264_2247795 or NZ_CP036532_1_2904994_2906442 or NZ_CP036532_1_3110084_3108684 or NZ_CP036532_1_3247791_3246301 or NZ_CP036532_1_3283739_3282312 or NZ_CP036532_1_577735_579153 or NZ_CP036532_1_674118_675515

19. 3alpha,7alpha-Dihydroxy-5beta-cholestan-26-al:NAD+ oxidoreductase, EC 1.2.1.3, 1.1.1.70
   H2O + NAD + 3alpha,7alpha-Dihydroxy-5beta-cholestan-26-al <=> 2 H+ + NADH + 3alpha,7alpha-Dihydroxy-5beta-cholestanate  (cytosol)
   Genes: NZ_CP036532_1_1265319_1264015 or NZ_CP036532_1_2038252_2039673 or NZ_CP036532_1_2249264_2247795 or NZ_CP036532_1_2904994_2906442 or NZ_CP036532_1_3110084_3108684 or NZ_CP036532_1_3247791_3246301 or NZ_CP036532_1_3283739_3282312 or NZ_CP036532_1_577735_579153 or NZ_CP036532_1_674118_675515

20. 3,4-Dihydroxymandelaldehyde:NAD+ oxidoreductase, EC 1.2.1.3, 1.1.1.70
   H2O + NAD + 3,4-Dihydroxymandelaldehyde <=> 2 H+ + NADH + Dihydroxymandelic acid  (cytosol)
   Genes: NZ_CP036532_1_1265328_1263973 or NZ_CP036532_1_2038273_2039709 or NZ_CP036532_1_2249264_2247795 or NZ_CP036532_1_2904994_2906442 or NZ_CP036532_1_3110084_3108684 or NZ_CP036532_1_3247791_3246301 or NZ_CP036532_1_3283718_3282306 or NZ_CP036532_1_577735_579153 or NZ_CP036532_1_674118_675515

21. 3-Methoxy-4-hydroxyphenylglycolaldehyde:NAD+ oxidoreductase, EC 1.2.1.3, 1.1.1.70
   H2O + NAD + 3-Methoxy-4-hydroxyphenylglycolaldehyde <=> 2 H+ + NADH + Vanillylmandelic acid  (cytosol)
   Genes: NZ_CP036532_1_1265328_1263973 or NZ_CP036532_1_2038273_2039709 or NZ_CP036532_1_2249264_2247795 or NZ_CP036532_1_2904994_2906442 or NZ_CP036532_1_3110084_3108684 or NZ_CP036532_1_3247791_3246301 or NZ_CP036532_1_3283718_3282306 or NZ_CP036532_1_577735_579153 or NZ_CP036532_1_674118_675515

22. 5-Hydroxyindoleacetaldehyde:NAD+ oxidoreductase, EC 1.2.1.3, 1.1.1.70
   H2O + NAD + 5-Hydroxyindoleacetaldehyde <=> 2 H+ + NADH + 5-Hydroxyindoleacetate  (cytosol)
   Genes: NZ_CP036532_1_1265319_1264015 or NZ_CP036532_1_2038252_2039673 or NZ_CP036532_1_2249264_2247795 or NZ_CP036532_1_2904994_2906442 or NZ_CP036532_1_3110084_3108684 or NZ_CP036532_1_3247791_3246301 or NZ_CP036532_1_3283739_3282312 or NZ_CP036532_1_577735_579153 or NZ_CP036532_1_674118_675515

23. N4-Acetylaminobutanal:NAD+ oxidoreductase, EC 1.2.1.3, 1.1.1.70
   H2O + NAD + N4-Acetylaminobutanal <=> 2 H+ + NADH + 4-Acetamidobutanoate  (cytosol)
   Genes: NZ_CP036532_1_1265319_1264015 or NZ_CP036532_1_2038252_2039673 or NZ_CP036532_1_2249264_2247795 or NZ_CP036532_1_2904994_2906442 or NZ_CP036532_1_3110084_3108684 or NZ_CP036532_1_3247791_3246301 or NZ_CP036532_1_3283739_3282312 or NZ_CP036532_1_577735_579153 or NZ_CP036532_1_674118_675515

24. Chloroacetaldehyde:NAD+ oxidoreductase, EC 1.2.1.3, 1.1.1.70
   H2O + NAD + 2-Chloroethanal <=> 2 H+ + NADH + Chloroacetic acid  (cytosol)
   Genes: NZ_CP036532_1_1265319_1264015 or NZ_CP036532_1_2038252_2039673 or NZ_CP036532_1_2249264_2247795 or NZ_CP036532_1_2904994_2906442 or NZ_CP036532_1_3110084_3108684 or NZ_CP036532_1_3247791_3246301 or NZ_CP036532_1_3283739_3282312 or NZ_CP036532_1_577735_579153 or NZ_CP036532_1_674118_675515

25. Aldehyde:NAD+ oxidoreductase, EC 1.2.1.3, 1.1.1.70
   H2O + NAD + Perillaldehyde <=> 2 H+ + NADH + Perillic acid  (cytosol)
   Genes: NZ_CP036532_1_1265319_1264015 or NZ_CP036532_1_2038252_2039673 or NZ_CP036532_1_2249264_2247795 or NZ_CP036532_1_2904994_2906442 or NZ_CP036532_1_3110084_3108684 or NZ_CP036532_1_3247791_3246301 or NZ_CP036532_1_3283739_3282312 or NZ_CP036532_1_577735_579153 or NZ_CP036532_1_674118_675515

26. 1-octanal dehydrogenase (NAD+), EC 1.2.1.3, 1.1.1.70
   H2O + NAD + octanal <=> 2 H+ + NADH + octanoate  (cytosol)
   Genes: NZ_CP036532_1_1265319_1264015 or NZ_CP036532_1_2038252_2039673 or NZ_CP036532_1_2249264_2247795 or NZ_CP036532_1_2904994_2906442 or NZ_CP036532_1_3110084_3108684 or NZ_CP036532_1_3247791_3246301 or NZ_CP036532_1_3283739_3282312 or NZ_CP036532_1_577735_579153 or NZ_CP036532_1_674118_675515

27. fatty aldehyde dehydrogenase, EC 1.2.1.3, 1.1.1.70
   H2O + NAD + 1-Octanal <=> 2 H+ + NADH + octanoate  (cytosol)
   Genes: NZ_CP036532_1_1265319_1264015 or NZ_CP036532_1_2038252_2039673 or NZ_CP036532_1_2249264_2247795 or NZ_CP036532_1_2904994_2906442 or NZ_CP036532_1_3110084_3108684 or NZ_CP036532_1_3247791_3246301 or NZ_CP036532_1_3283739_3282312 or NZ_CP036532_1_577735_579153 or NZ_CP036532_1_674118_675515

28. Hydorogen-peroxide:hydrogen-peroxide oxidoreductase, EC 1.11.1.6, 1.11.1.21
   4 O2 + 2 3-Hydroxyanthranilate => 2 H+ + 2 H2O2 + 2 O2- + Cinnavalininate  (cytosol)
   Genes: NZ_CP036532_1_1251777_1249612

29. 3-Butyn-1-al:NAD+ oxidoreductase, EC 1.2.1.3, 1.1.1.70
   H2O + NAD + 3-Butyn-1-al <=> 2 H+ + NADH + 3-Butynoate  (cytosol)
   Genes: NZ_CP036532_1_1265319_1264015 or NZ_CP036532_1_2038252_2039673 or NZ_CP036532_1_2249264_2247795 or NZ_CP036532_1_2904994_2906442 or NZ_CP036532_1_3110084_3108684 or NZ_CP036532_1_3247791_3246301 or NZ_CP036532_1_3283739_3282312 or NZ_CP036532_1_577735_579153 or NZ_CP036532_1_674118_675515

Genes: NZ_CP036532_1_1251777_1249612, NZ_CP036532_1_2093481_2091910, NZ_CP036532_1_2948522_2946663, NZ_CP036532_1_3202828_3204399, NZ_CP036532_1_3355159_3353516, NZ_CP036532_1_3465221_3463275, NZ_CP036532_1_515787_517742, NZ_CP036532_1_1265319_1264015, NZ_CP036532_1_2038252_2039673, NZ_CP036532_1_2249264_2247795, NZ_CP036532_1_2904994_2906442, NZ_CP036532_1_3110084_3108684, NZ_CP036532_1_3247791_3246301, NZ_CP036532_1_3283739_3282312, NZ_CP036532_1_577726_579150, NZ_CP036532_1_674118_675515, NZ_CP036532_1_830655_829297, NZ_CP036532_1_1265328_1263973, NZ_CP036532_1_2038273_2039709, NZ_CP036532_1_3283718_3282306, NZ_CP036532_1_577735_579153, NZ_CP036532_1_1265301_1263973, NZ_CP036532_1_830646_829276

Subsystem: ethanol degradation IV